One subsystem of EMBL GEMs Kozakia baliensis DSM 14400, a genome-scale metabolic model of Kozakia baliensis DSM 14400: 11 reactions and 13 genes.
The model file names no subsystems; reactions are grouped by the subsystem or pathway that their identifiers have in BiGG, VMH, KEGG or MetaCyc, so a group may be only a fragment of its pathway.

reaction | equation | compartment | EC | gene rule | PMID
N-Formyl-L-glutamate amidohydrolase | H2O + N-Formyl-L-glutamate -> Formate + L-Glutamate + 2 H+ | cytosol | 3.5.1.68 | WP_083278362.1 | -
Histidinol-phosphate transaminase | L-Glutamate + 3-(Imidazol-4-yl)-2-oxopropyl phosphate -> 2-Oxoglutarate + L-Histidinol phosphate | cytosol | 2.6.1.9 | WP_070401903.1 or WP_070402069.1 | -
Histidinol-phosphatase | H2O + L-Histidinol phosphate -> L-Histidinol + Phosphate | cytosol | 3.1.3.15 | WP_029604190.1 or WP_029605991.1 | -
Histidinol dehydrogenase | H2O + L-Histidinol + 2 NAD+ -> 3 H+ + L-Histidine + 2 NADH | cytosol | 1.1.1.23 | WP_070401722.1 | -
Phosphoribosylpyrophosphate synthetase | ATP + Alpha-D-Ribose 5-phosphate <-> AMP + H+ + 5-Phospho-alpha-D-ribose 1-diphosphate | cytosol | 2.7.6.1 | WP_029606203.1 | -
ATP phosphoribosyltransferase | ATP + 5-Phospho-alpha-D-ribose 1-diphosphate -> Diphosphate + 1-(5-Phosphoribosyl)-ATP | cytosol | 2.4.2.17 | WP_083278253.1 | -
Phosphoribosyl-ATP pyrophosphatase | H2O + 1-(5-Phosphoribosyl)-ATP -> H+ + Diphosphate + 1-(5-Phosphoribosyl)-AMP | cytosol | 3.6.1.31 | WP_070402900.1 or WP_083278337.1 | -
Phosphoribosyl-AMP cyclohydrolase | H2O + 1-(5-Phosphoribosyl)-AMP -> 1-(5-Phosphoribosyl)-5-[(5-phosphoribosylamino)methylideneamino]imidazole-4-carboxamide | cytosol | 3.5.4.19 | WP_070402900.1 | -
1-(5-phosphoribosyl)-5-[(5-phosphoribosylamino)methylideneamino)imidazole-4-carboxamide isomerase | 1-(5-Phosphoribosyl)-5-[(5-phosphoribosylamino)methylideneamino]imidazole-4-carboxamide <-> 5-[(5-phospho-1-deoxyribulos-1-ylamino)methylideneamino]-1-(5-phosphoribosyl)imidazole-4-carboxamide | cytosol | 5.3.1.16 | WP_070402434.1 | -
Imidazole-glycerol-3-phosphate synthase | L-Glutamine + 5-[(5-phospho-1-deoxyribulos-1-ylamino)methylideneamino]-1-(5-phosphoribosyl)imidazole-4-carboxamide -> 5-Amino-1-(5-Phospho-D-ribosyl)imidazole-4-carboxamide + D-erythro-1-(Imidazol-4-yl)glycerol 3-phosphate + L-Glutamate + H+ | cytosol | 4.1.3.- | WP_070402433.1 or WP_070402435.1 or (WP_070402433.1 and WP_070402435.1) | -
Imidazoleglycerol-phosphate dehydratase | D-erythro-1-(Imidazol-4-yl)glycerol 3-phosphate -> H2O + 3-(Imidazol-4-yl)-2-oxopropyl phosphate | cytosol | 4.2.1.19 | WP_029604190.1 | -

Subsystem: Histidine metabolism